Organism: Thioploca ingrica, genome GCA_000828835.1 (Gammaproteobacteria); 11 of 18 orthologous groups of one pathway present.

- Glk, Glucokinase (COG0837; EC 2.7.1.2): THII_0184 (BAP54481.1, 342 aa)
- Pgi, Glucose-6-phosphate isomerase (COG0166; EC 5.3.1.9): THII_1441 (BAP55738.1, 550 aa)
- PfkA, 6-phosphofructokinase, ATP- or PPi-dependent (COG0205; EC 2.7.1.11;EC 2.7.1.90): THII_0379 (BAP54676.1, 422 aa)
- RbsK, 6-phosphofructokinase, ribokinase family (COG0524; EC 2.7.1.11): THII_2182 (BAP56479.1, 294 aa), THII_2816 (BAP57113.1, 313 aa), THII_2817 (BAP57114.1, 314 aa), THII_3035 (BAP57332.1, 307 aa)
- Fba, Fructose bisphosphate aldolase, class II (COG0191; EC 4.1.2.13): THII_3338 (BAP57635.1, 353 aa)
- TpiA, Triosephosphate isomerase (COG0149; EC 5.3.1.1): THII_3402 (BAP57699.1, 250 aa)
- GapA, Glyceraldehyde-3-phosphate dehydrogenase (COG0057; EC 1.2.1.12): THII_0784 (BAP55081.1, 337 aa)
- Pgk, 3-phosphoglycerate kinase (COG0126; EC 2.7.2.3): THII_3340 (BAP57637.1, 394 aa)
- GpmA, Phosphoglycerate mutase, BPG-dependent (COG0588; EC 5.4.2.11): THII_3779 (BAP58076.1, 248 aa)
- Eno, Enolase (COG0148; EC 4.2.1.11): THII_3630 (BAP57927.1, 427 aa)
- PykF, Pyruvate kinase (COG0469; EC 2.7.1.40): THII_3339 (BAP57636.1, 480 aa)
Not found in this genome: Hxk (COG5026), OxdD (COG2140), Pfk2 (COG4809), Fba1 (COG3588), FbaB (COG1830), GpmI (COG0696), ApgM (COG3635)

Pathway or system: Glycolysis.
